MapMan bin: RNA processing > RNA 5'-end capping > CBP80-CBP20 mRNA Cap-Binding complex (CBC) > component CBP20
Species: Oropetium thomaeum
Database: MapMan bin assignment (PLAZA 5.0)
Identifier: 16.1.3.2
Parent bin: RNA processing > RNA 5'-end capping > CBP80-CBP20 mRNA Cap-Binding complex (CBC)

Genes assigned to this bin (1):
- Ot_Chr1_g02742
